Ether lipid biosynthesis in Tyrannus savana

Class: Glycerolipid metabolism. Proteins placed by automatic annotation (unreviewed entries).

Member: alkylglycerone-phosphate synthase (EC 2.5.1.26). Genes: Agps_2 (TYRSAV_R06272, A0A7L0X9N6), Agps_1 (TYRSAV_R06271, A0A7L0XB57), Agps_0 (TYRSAV_R06269, A0A7L0XC45)
  a long chain fatty alcohol + a 1-acylglycerone 3-phosphate = a 1-O-alkylglycerone 3-phosphate + a long-chain fatty acid + H(+) [RHEA:36171]
